A KEGG organism pathway
Organism: Sphingobium phenoxybenzoativorans (Prokaryotes > Bacteria > Alphaproteobacteria > Sphingobium)
The steps and any description are KEGG's general ones. This genome's genes are matched to them by orthology.
Only part of this genome's gene assignments is listed here.

[Reactions]
- Palmitoyl-CoA => Hexadecanoic acid. Palmitoyl-CoA + H2O <=> CoA + Hexadecanoic acid (R01274, EC 3.1.2.2, 3.1.2.20, 3.1.2.-). Catalysed by acyl-CoA thioesterase I: KFK14_01720; acyl-CoA thioesterase II: KFK14_08240; acyl-CoA thioesterase: KFK14_12245, KFK14_18680.

Name of this pathway: Biosynthesis of unsaturated fatty acids - Sphingobium phenoxybenzoativorans
KEGG pathway spph01040
Class: Metabolism > Lipid metabolism
